Pathway: Folate transport and metabolism - Pseudomonas viridiflava
KEGG pathway pvd04981
Organism: Pseudomonas viridiflava (Prokaryotes > Bacteria > other Gammaproteobacteria > Pseudomonas)
Genes are placed on KEGG's reference pathway by orthology. The organism may not use every step.
Only part of this genome's gene assignments is listed here.
Class: Organismal Systems > Digestive system

Genes
* CFBP1590__4917: dihydrofolate reductase [K00287; EC 1.5.1.3]
* metH (CFBP1590__2596): Methionine synthase [K00548; EC 2.1.1.13]
* thyA (CFBP1590__5102): Thymidylate synthase [K00560; EC 2.1.1.45]
* thyA (CFBP1590__5107): Thymidylate synthase [K00560; EC 2.1.1.45]
* glyA2 (CFBP1590_0528): Serine hydroxymethyltransferase 2 [K00600; EC 2.1.2.1]
* glyA1 (CFBP1590_0995): Serine hydroxymethyltransferase 1 [K00600; EC 2.1.2.1]
* CFBP1590_0304: 5-formyltetrahydrofolate cyclo-ligase [K01934; EC 6.3.3.2]
